Thiamine diphosphate biosynthesis in Falseniella ignava CCUG 37419

Class: Cofactor biosynthesis. Proteins placed by automatic annotation (unreviewed entries).

Member: tRNA uracil 4-sulfurtransferase (EC 2.8.1.4). Genes: thiI (HMPREF9707_00416, K1LSN4)
  [ThiI sulfur-carrier protein]-S-sulfanyl-L-cysteine + a uridine in tRNA + 2 reduced [2Fe-2S]-[ferredoxin] + ATP + H(+) = [ThiI sulfur-carrier protein]-L-cysteine + a 4-thiouridine in tRNA + 2 oxidized [2Fe-2S]-[ferredoxin] + AMP + diphosphate [RHEA:24176]
  [ThiS sulfur-carrier protein]-C-terminal Gly-Gly-AMP + S-sulfanyl-L-cysteinyl-[cysteine desulfurase] + AH2 = [ThiS sulfur-carrier protein]-C-terminal-Gly-aminoethanethioate + L-cysteinyl-[cysteine desulfurase] + A + AMP + 2 H(+) [RHEA:43340]
